A KEGG organism pathway
Organism: Aurantiacibacter gangjinensis (Prokaryotes > Bacteria > Alphaproteobacteria > Aurantiacibacter)
Genes are placed on KEGG's reference pathway by orthology. The organism may not use every step.

Reaction sequence 1
1) 5-Phospho-alpha-D-ribose 1-diphosphate + L-Glutamine => 5-Phosphoribosylamine. 5-Phosphoribosylamine + Diphosphate + L-Glutamate <=> L-Glutamine + 5-Phospho-alpha-D-ribose 1-diphosphate + H2O (R01072, EC 2.4.2.14). Catalysed by amidophosphoribosyltransferase: BMF35_a1734.
2) 5-Phosphoribosylamine => 5'-Phosphoribosylglycinamide. ATP + 5-Phosphoribosylamine + Glycine <=> ADP + Orthophosphate + 5'-Phosphoribosylglycinamide (R04144, EC 6.3.4.13). Catalysed by phosphoribosylamine---glycine ligase: BMF35_a0626.
3) 5'-Phosphoribosylglycinamide => 5'-Phosphoribosyl-N-formylglycinamide. 10-Formyltetrahydrofolate + 5'-Phosphoribosylglycinamide <=> Tetrahydrofolate + 5'-Phosphoribosyl-N-formylglycinamide (R04325, EC 2.1.2.2). Catalysed by phosphoribosylglycinamide formyltransferase 1: BMF35_a0004. Alternatively: Formate + ATP + 5'-Phosphoribosylglycinamide <=> ADP + Orthophosphate + 5'-Phosphoribosyl-N-formylglycinamide (R06974, EC 6.3.1.21). Catalysed by phosphoribosylglycinamide formyltransferase 2: BMF35_a0351.
4) 5'-Phosphoribosyl-N-formylglycinamide => 2-(Formamido)-N1-(5'-phosphoribosyl)acetamidine. ATP + 5'-Phosphoribosyl-N-formylglycinamide + L-Glutamine + H2O <=> ADP + Orthophosphate + 2-(Formamido)-N1-(5'-phosphoribosyl)acetamidine + L-Glutamate (R04463, EC 6.3.5.3). Catalysed by phosphoribosylformylglycinamidine synthase subunit PurS: BMF35_a2417; phosphoribosylformylglycinamidine synthase subunit PurQ / glutaminase: BMF35_a2418; phosphoribosylformylglycinamidine synthase subunit PurL: BMF35_a1807.
5) 2-(Formamido)-N1-(5'-phosphoribosyl)acetamidine => Aminoimidazole ribotide. ATP + 2-(Formamido)-N1-(5'-phosphoribosyl)acetamidine <=> ADP + Orthophosphate + Aminoimidazole ribotide (R04208, EC 6.3.3.1). Catalysed by phosphoribosylformylglycinamidine cyclo-ligase: BMF35_a0003.
6) Aminoimidazole ribotide => 5-Carboxyamino-1-(5-phospho-D-ribosyl)imidazole. ATP + Aminoimidazole ribotide + HCO3- <=> ADP + Orthophosphate + 5-Carboxyamino-1-(5-phospho-D-ribosyl)imidazole (R07404, EC 6.3.4.18). Catalysed by 5-(carboxyamino)imidazole ribonucleotide synthase: BMF35_a0763.
7) 5-Carboxyamino-1-(5-phospho-D-ribosyl)imidazole <=> 1-(5-Phospho-D-ribosyl)-5-amino-4-imidazolecarboxylate (R07405, EC 5.4.99.18). Catalysed by 5-(carboxyamino)imidazole ribonucleotide mutase: BMF35_a0764.
8) 1-(5-Phospho-D-ribosyl)-5-amino-4-imidazolecarboxylate <=> 1-(5'-Phosphoribosyl)-5-amino-4-(N-succinocarboxamide)-imidazole. ATP + 1-(5-Phospho-D-ribosyl)-5-amino-4-imidazolecarboxylate + L-Aspartate <=> ADP + Orthophosphate + 1-(5'-Phosphoribosyl)-5-amino-4-(N-succinocarboxamide)-imidazole (R04591, EC 6.3.2.6). Catalysed by phosphoribosylaminoimidazole-succinocarboxamide synthase: BMF35_a2414.
9) 1-(5'-Phosphoribosyl)-5-amino-4-(N-succinocarboxamide)-imidazole <=> 1-(5'-Phosphoribosyl)-5-amino-4-imidazolecarboxamide. 1-(5'-Phosphoribosyl)-5-amino-4-(N-succinocarboxamide)-imidazole <=> Fumarate + 1-(5'-Phosphoribosyl)-5-amino-4-imidazolecarboxamide (R04559, EC 4.3.2.2). Catalysed by adenylosuccinate lyase: BMF35_a1622.
10) 1-(5'-Phosphoribosyl)-5-amino-4-imidazolecarboxamide => 1-(5'-Phosphoribosyl)-5-formamido-4-imidazolecarboxamide. 10-Formyltetrahydrofolate + 1-(5'-Phosphoribosyl)-5-amino-4-imidazolecarboxamide <=> Tetrahydrofolate + 1-(5'-Phosphoribosyl)-5-formamido-4-imidazolecarboxamide (R04560, EC 2.1.2.3). Catalysed by phosphoribosylaminoimidazolecarboxamide formyltransferase / IMP cyclohydrolase: BMF35_a0562.
11) 1-(5'-Phosphoribosyl)-5-formamido-4-imidazolecarboxamide <=> IMP. IMP + H2O <=> 1-(5'-Phosphoribosyl)-5-formamido-4-imidazolecarboxamide (R01127, EC 3.5.4.10). Catalysed by phosphoribosylaminoimidazolecarboxamide formyltransferase / IMP cyclohydrolase: BMF35_a0562.

Reaction sequence 2
1) IMP => Xanthosine 5'-phosphate. IMP + NAD+ + H2O <=> Xanthosine 5'-phosphate + NADH + H+ (R01130, EC 1.1.1.205). Catalysed by IMP dehydrogenase: BMF35_a1716.
2) Xanthosine 5'-phosphate => GMP. ATP + Xanthosine 5'-phosphate + Ammonia <=> AMP + Diphosphate + GMP (R01230, EC 6.3.5.2). Catalysed by GMP synthase (glutamine-hydrolysing): BMF35_a0413. Alternatively: ATP + Xanthosine 5'-phosphate + L-Glutamine + H2O <=> AMP + Diphosphate + GMP + L-Glutamate (R01231, EC 6.3.5.2). Catalysed by GMP synthase (glutamine-hydrolysing): BMF35_a0413.
3) GMP <=> GDP. ATP + GMP <=> ADP + GDP (R00332, EC 2.7.4.8). Catalysed by guanylate kinase: BMF35_a1180.
4) GDP <=> GTP. ATP + GDP <=> ADP + GTP (R00330, EC 2.7.4.6). Catalysed by nucleoside-diphosphate kinase: BMF35_a0007.

Reaction sequence 3
1) IMP => N6-(1,2-Dicarboxyethyl)-AMP. GTP + IMP + L-Aspartate <=> GDP + Orthophosphate + N6-(1,2-Dicarboxyethyl)-AMP (R01135, EC 6.3.4.4). Catalysed by adenylosuccinate synthase: BMF35_a1349.
2) N6-(1,2-Dicarboxyethyl)-AMP => AMP. N6-(1,2-Dicarboxyethyl)-AMP <=> Fumarate + AMP (R01083, EC 4.3.2.2). Catalysed by adenylosuccinate lyase: BMF35_a1622.
3) AMP <=> ADP. ATP + AMP <=> 2 ADP (R00127, EC 2.7.4.3). Catalysed by adenylate kinase: BMF35_a1510.
4) ADP <=> ATP. ATP + NDP <=> ADP + Nucleoside triphosphate (R00331, EC 2.7.4.6). Catalysed by nucleoside-diphosphate kinase: BMF35_a0007.

Reaction sequence 4
1) ADP => dADP. dADP + Thioredoxin disulfide + H2O <=> Thioredoxin + ADP (R02017, EC 1.17.4.1). Catalysed by ribonucleoside-diphosphate reductase alpha chain: BMF35_a0397; ribonucleoside-diphosphate reductase beta chain: BMF35_a0386.
2) dADP <=> dATP. ATP + dADP <=> ADP + dATP (R01137, EC 2.7.4.6). Catalysed by nucleoside-diphosphate kinase: BMF35_a0007.
3) New starting compound: GDP => dGDP. dGDP + Thioredoxin disulfide + H2O <=> GDP + Thioredoxin (R02019, EC 1.17.4.1). Catalysed by ribonucleoside-diphosphate reductase alpha chain: BMF35_a0397; ribonucleoside-diphosphate reductase beta chain: BMF35_a0386.
4) dGDP <=> dGTP. ATP + dGDP <=> ADP + dGTP (R01857, EC 2.7.4.6). Catalysed by nucleoside-diphosphate kinase: BMF35_a0007.
5) New starting compound: CDP => dCDP. dCDP + Thioredoxin disulfide + H2O <=> Thioredoxin + CDP (R02024, EC 1.17.4.1). Catalysed by ribonucleoside-diphosphate reductase alpha chain: BMF35_a0397; ribonucleoside-diphosphate reductase beta chain: BMF35_a0386.
6) dCDP => dCTP. ATP + dCDP <=> ADP + dCTP (R02326, EC 2.7.4.6). Catalysed by nucleoside-diphosphate kinase: BMF35_a0007.
7) New starting compound: UDP => dUDP. dUDP + Thioredoxin disulfide + H2O <=> Thioredoxin + UDP (R02018, EC 1.17.4.1). Catalysed by ribonucleoside-diphosphate reductase alpha chain: BMF35_a0397; ribonucleoside-diphosphate reductase beta chain: BMF35_a0386.
8) dUDP => dUTP. ATP + dUDP <=> ADP + dUTP (R02331, EC 2.7.4.6). Catalysed by nucleoside-diphosphate kinase: BMF35_a0007.

Reaction sequence 5 (genes listed for only part of it)
1) AMP => IMP. Reaction R00181. No gene is listed for this step.
2) IMP => Inosine. IMP + H2O <=> Inosine + Orthophosphate (R01126, EC 3.1.3.5). Catalysed by 5'-nucleotidase: BMF35_a0043; 5'/3'-nucleotidase: BMF35_b0150.
3) From the substrate of step 1: AMP => Adenosine. AMP + H2O <=> Adenosine + Orthophosphate (R00183, EC 3.1.3.5). Catalysed by 5'-nucleotidase: BMF35_a0043; 5'/3'-nucleotidase: BMF35_b0150.
4) Adenosine => Inosine. Adenosine + H2O <=> Inosine + Ammonia (R01560, EC 3.5.4.4). Catalysed by purine-nucleoside/S-methyl-5'-thioadenosine phosphorylase / adenosine deaminase: BMF35_a0773.
5) Inosine <=> Hypoxanthine. Inosine + Orthophosphate <=> Hypoxanthine + alpha-D-Ribose 1-phosphate (R01863, EC 2.4.2.1). Catalysed by purine-nucleoside/S-methyl-5'-thioadenosine phosphorylase / adenosine deaminase: BMF35_a0773.
6) Hypoxanthine => Xanthine. Reaction R01768 or R01769. No gene is listed for this step.
7) Xanthine => Urate. Reaction R02103 or R02107. No gene is listed for this step.

Reaction sequence 6 (genes listed for only part of it)
1) GMP => Guanosine. GMP + H2O <=> Guanosine + Orthophosphate (R01227, EC 3.1.3.5). Catalysed by 5'-nucleotidase: BMF35_a0043; 5'/3'-nucleotidase: BMF35_b0150.
2) Guanosine <=> Guanine. Guanosine + Orthophosphate <=> Guanine + alpha-D-Ribose 1-phosphate (R02147, EC 2.4.2.1). Catalysed by purine-nucleoside/S-methyl-5'-thioadenosine phosphorylase / adenosine deaminase: BMF35_a0773.
3) Guanine => Xanthine. Reaction R01676. No gene is listed for this step.
4) Xanthine => Urate. Reaction R02103 or R02107. No gene is listed for this step.

Further reactions
  D-Ribose 5-phosphate => 5-Phospho-alpha-D-ribose 1-diphosphate. ATP + D-Ribose 5-phosphate <=> AMP + 5-Phospho-alpha-D-ribose 1-diphosphate (R01049, EC 2.7.6.1). Catalysed by ribose-phosphate pyrophosphokinase: BMF35_a0797.
  1-(5'-Phosphoribosyl)-5-amino-4-imidazolecarboxamide <=> 5-Amino-4-imidazolecarboxyamide. 1-(5'-Phosphoribosyl)-5-amino-4-imidazolecarboxamide + Diphosphate <=> 5-Amino-4-imidazolecarboxyamide + 5-Phospho-alpha-D-ribose 1-diphosphate (R04378, EC 2.4.2.7). Catalysed by adenine phosphoribosyltransferase: BMF35_a0777.
  AMP => Adenine. AMP + H2O <=> Adenine + D-Ribose 5-phosphate (R00182, EC 3.2.2.4). Catalysed by AMP nucleosidase: BMF35_a0044.
  dAMP <=> dADP. ATP + dAMP <=> ADP + dADP (R01547, EC 2.7.4.3). Catalysed by adenylate kinase: BMF35_a1510.
  dAMP <=> Deoxyadenosine. dAMP + H2O <=> Deoxyadenosine + Orthophosphate (R02088, EC 3.1.3.5). Catalysed by 5'-nucleotidase: BMF35_a0043; 5'/3'-nucleotidase: BMF35_b0150.
  AMP <=> Adenine. AMP + Diphosphate <=> Adenine + 5-Phospho-alpha-D-ribose 1-diphosphate (R00190, EC 2.4.2.7). Catalysed by adenine phosphoribosyltransferase: BMF35_a0777.
  Adenosine <=> Adenine. Adenosine + Orthophosphate <=> Adenine + alpha-D-Ribose 1-phosphate (R01561, EC 2.4.2.1). Catalysed by purine-nucleoside/S-methyl-5'-thioadenosine phosphorylase / adenosine deaminase: BMF35_a0773.
  Xanthosine 5'-phosphate => Xanthosine. Xanthosine 5'-phosphate + H2O <=> Xanthosine + Orthophosphate (R02719, EC 3.1.3.5). Catalysed by 5'-nucleotidase: BMF35_a0043; 5'/3'-nucleotidase: BMF35_b0150.
  ATP => AMP. ATP + H2O <=> AMP + Diphosphate (R00087, EC 3.6.1.9). Catalysed by nucleoside triphosphate diphosphatase: BMF35_a1953.
  dGTP => dGMP. dGTP + H2O <=> dGMP + Diphosphate (R01855, EC 3.6.1.-). Catalysed by XTP/dITP diphosphohydrolase: BMF35_a1917.
  dGMP <=> Deoxyguanosine. dGMP + H2O <=> Deoxyguanosine + Orthophosphate (R01968, EC 3.1.3.5). Catalysed by 5'-nucleotidase: BMF35_a0043; 5'/3'-nucleotidase: BMF35_b0150.
  dGMP <=> dGDP. ATP + dGMP <=> ADP + dGDP (R02090, EC 2.7.4.8). Catalysed by guanylate kinase: BMF35_a1180.
  N6-Succino-2-amino-2'-deoxyadenylate => dZMP. N6-Succino-2-amino-2'-deoxyadenylate <=> dZMP + Fumarate (R12851, EC 4.3.2.2). Catalysed by adenylosuccinate lyase: BMF35_a1622.
  dZMP => dZDP. dZMP + ATP <=> dZDP + ADP (R12852, EC 2.7.4.8). Catalysed by guanylate kinase: BMF35_a1180.
  dZDP => dZTP. dZDP + ATP <=> dZTP + ADP (R12853, EC 2.7.4.6). Catalysed by nucleoside-diphosphate kinase: BMF35_a0007.
  dGTP => Deoxyguanosine. dGTP + H2O <=> Deoxyguanosine + Triphosphate (R01856, EC 3.1.5.1). Catalysed by dGTPase: BMF35_a2330.
  GTP => GMP. GTP + H2O <=> GMP + Diphosphate (R00426, EC 3.6.1.9). Catalysed by nucleoside triphosphate diphosphatase: BMF35_a1953.
  GTP => Guanosine 3'-diphosphate 5'-triphosphate. ATP + GTP <=> AMP + Guanosine 3'-diphosphate 5'-triphosphate (R00429, EC 2.7.6.5). Catalysed by GTP diphosphokinase / guanosine-3',5'-bis(diphosphate) 3'-diphosphatase: BMF35_a1216.
  Guanosine 3'-diphosphate 5'-triphosphate <=> Guanosine 3',5'-bis(diphosphate). Guanosine 3'-diphosphate 5'-triphosphate + H2O <=> Guanosine 3',5'-bis(diphosphate) + Orthophosphate (R03409, EC 3.6.1.11, 3.6.1.40). Catalysed by exopolyphosphatase / guanosine-5'-triphosphate,3'-diphosphate pyrophosphatase: BMF35_a1018, BMF35_b0059.
  Guanosine 3',5'-bis(diphosphate) <=> GDP. Guanosine 3',5'-bis(diphosphate) + H2O <=> GDP + Diphosphate (R00336, EC 3.1.7.2). Catalysed by GTP diphosphokinase / guanosine-3',5'-bis(diphosphate) 3'-diphosphatase: BMF35_a1216.
  IDP <=> ITP. ATP + IDP <=> ADP + ITP (R00722, EC 2.7.4.6). Catalysed by nucleoside-diphosphate kinase: BMF35_a0007.
  ITP => IMP. ITP + H2O <=> IMP + Diphosphate (R00720, EC 3.6.1.66). Catalysed by XTP/dITP diphosphohydrolase: BMF35_a1917; nucleoside triphosphate diphosphatase: BMF35_a1953.
  ADP-ribose => D-Ribose 5-phosphate. ADP-ribose + H2O <=> AMP + D-Ribose 5-phosphate (R01054, EC 3.6.1.13, 3.6.1.-). Catalysed by ADP-ribose diphosphatase: BMF35_a0024.
  XTP => Xanthosine 5'-phosphate. XTP + H2O <=> Xanthosine 5'-phosphate + Diphosphate (R02720, EC 3.6.1.66). Catalysed by XTP/dITP diphosphohydrolase: BMF35_a1917.
  dIDP <=> dITP. ATP + dIDP <=> ADP + dITP (R03530, EC 2.7.4.6). Catalysed by nucleoside-diphosphate kinase: BMF35_a0007.
  dITP => 2'-Deoxyinosine 5'-phosphate. dITP + H2O <=> 2'-Deoxyinosine 5'-phosphate + Diphosphate (R03531, EC 3.6.1.66). Catalysed by XTP/dITP diphosphohydrolase: BMF35_a1917.
  3'-AMP => Adenosine. 3'-AMP + H2O <=> Adenosine + Orthophosphate (R01562, EC 3.1.3.6). Catalysed by 5'/3'-nucleotidase: BMF35_b0150.
  Guanosine 3'-phosphate => Guanosine. Guanosine 3'-phosphate + H2O <=> Guanosine + Orthophosphate (R02148, EC 3.1.3.6). Catalysed by 5'/3'-nucleotidase: BMF35_b0150.
  Sulfate => Adenylyl sulfate. ATP + Sulfate <=> Diphosphate + Adenylyl sulfate (R00529, EC 2.7.7.4). Catalysed by bifunctional enzyme CysN/CysC: BMF35_a1067; sulfate adenylyltransferase subunit 2: BMF35_a1068.
  Adenylyl sulfate => 3'-Phosphoadenylyl sulfate. ATP + Adenylyl sulfate <=> ADP + 3'-Phosphoadenylyl sulfate (R00509, EC 2.7.1.25). Catalysed by bifunctional enzyme CysN/CysC: BMF35_a1067.

The pathway described above: Purine metabolism - Aurantiacibacter gangjinensis
KEGG pathway egn00230
Class: Metabolism > Nucleotide metabolism

Modules complete in this genome
  De novo purine biosynthesis, PRPP + glutamine => IMP (M00048)
  Adenine ribonucleotide biosynthesis, IMP => ADP,ATP (M00049)
  Guanine ribonucleotide biosynthesis, IMP => GDP,GTP (M00050)
  Deoxyribonucleotide biosynthesis, ADP/GDP/CDP/UDP => dATP/dGTP/dCTP/dUTP (M00053)
  PRPP biosynthesis, ribose-5P => PRPP (M00005)
